Naphthalene degradation - Streptomyces lydicus A02
KEGG pathway sld00626
Organism: Streptomyces lydicus A02 (Prokaryotes > Bacteria > Actinomycetota > Streptomyces)
Genes are placed on KEGG's reference pathway by orthology. The organism may not use every step.
Class: Metabolism > Xenobiotics biodegradation and metabolism

Reactions:
* 1-Hydroxymethylnaphthalene => 1-Naphthaldehyde. 1-Hydroxymethylnaphthalene + NAD+ <=> 1-Naphthaldehyde + NADH + H+ (R06917, EC 1.1.1.1). Catalysed by S-(hydroxymethyl)glutathione dehydrogenase / alcohol dehydrogenase: T261_6505, T261_5785; alcohol dehydrogenase, propanol-preferring: T261_7419.
* (2-Naphthyl)methanol => 2-Naphthaldehyde. (2-Naphthyl)methanol + NAD+ <=> 2-Naphthaldehyde + NADH + H+ (R06927, EC 1.1.1.1). Catalysed by S-(hydroxymethyl)glutathione dehydrogenase / alcohol dehydrogenase: T261_6505, T261_5785; alcohol dehydrogenase, propanol-preferring: T261_7419.
